Sulfur metabolism in Thermobifida halotolerans YIM 90462
Subsystem of EMBL GEMs Thermobifida halotolerans YIM 90462, a genome-scale metabolic model of Thermobifida halotolerans YIM 90462. It holds 5 reactions and 1 gene.
The model file names no subsystems; reactions are grouped by the subsystem or pathway that their identifiers have in BiGG, VMH, KEGG or MetaCyc, so a group may be only a fragment of its pathway.

1. FMNH2 dependent monooxygenase (FDMOtau)
   Reduced FMN + O2 + Taurine => Aminoacetaldehyde + FMN + H+ + H2O + Sulfite  (cytosol)

2. Aminoacetaldehyde oxidation (ALDD31)
   Aminoacetaldehyde + H2O + NAD+ => Glycine + 2 H+ + NADH  (cytosol)
   Genes: WP_068692362.1

3. Thiosulfate Reductase (TSULR3e), EC 2.8.1.3
   2 Reduced glutathione + Thiosulfate <=> Oxidized glutathione + Hydrogen sulfide + Sulfite  (cytosol)

4. Metanesulfonate reductase  NADPH2 (MSULR), EC 1.8.2.2
   3 H2O + 3 NADP+ + Methanethiol <=> 4 H+ + Methanesulfonate + 3 NADPH  (cytosol)

5. PAPSSH, EC 3.6.2.2
   H2O + 3'-Phosphoadenylyl sulfate => 2 H+ + Adenosine 3',5'-bisphosphate + Sulfate  (cytosol)